MapMan bin: DNA damage response > DNA damage sensing and signalling
Species: Populus trichocarpa
Database: MapMan bin assignment (PLAZA 5.0)
Identifier: 14.1
Parent bin: DNA damage response
Child terms with annotated genes: DNA damage response > DNA damage sensing and signalling > DNA double-strand break response kinase (ATM) (1); DNA damage response > DNA damage sensing and signalling > DNA damage response regulator (SOG1) (3); DNA damage response > DNA damage sensing and signalling > DNA damage checkpoint activation (8)

DNA damage response > DNA damage sensing and signalling > DNA double-strand break response kinase (ATM) (1):
LOC7454490

DNA damage response > DNA damage sensing and signalling > DNA damage response regulator (SOG1) (3):
LOC7489370, LOC7488338, LOC7467645

DNA damage response > DNA damage sensing and signalling > DNA damage checkpoint activation (8):
- LOC7491886 (protein SENSITIVE TO UV 2)
- LOC7481737 (uncharacterized LOC7481737)
- LOC18094139 (uncharacterized LOC18094139)
- LOC7470423 (serine/threonine-protein kinase ATR)
- LOC18099164 (cell cycle checkpoint protein RAD17)
- LOC18099602 (uncharacterized LOC18099602)
- LOC18094866 (uncharacterized LOC18094866)
- LOC18094104 (protein SENSITIVE TO UV 2)
